Organism: Actinokineospora cianjurensis. Proteins placed by automatic annotation (unreviewed entries).

Sub-pathway: D-glyceraldehyde 3-phosphate and beta-D-fructose 6-phosphate from D-ribose 5-phosphate and D-xylulose 5-phosphate (non-oxidative stage)
Step 2 of 3: transaldolase (EC 2.2.1.2). Genes: tal (CLV68_3757, A0A421B4B5)
  D-sedoheptulose 7-phosphate + D-glyceraldehyde 3-phosphate = D-erythrose 4-phosphate + beta-D-fructose 6-phosphate [RHEA:17053]

Sub-pathway: D-ribulose 5-phosphate from D-glucose 6-phosphate (oxidative stage)
Step 1 of 3: glucose-6-phosphate dehydrogenase (NADP(+)) (EC 1.1.1.49); glucose-6-phosphate dehydrogenase [NAD(P)(+)] (EC 1.1.1.363). Genes: zwf (CLV68_3759, A0A421B4J7)
  D-glucose 6-phosphate + NADP(+) = 6-phospho-D-glucono-1,5-lactone + NADPH + H(+) [RHEA:15841]
Step 2 of 3: 6-phosphogluconolactonase (EC 3.1.1.31). Genes: pgl (CLV68_3761, A0A421B4B6)
  6-phospho-D-glucono-1,5-lactone + H2O = 6-phospho-D-gluconate + H(+) [RHEA:12556]

Pathway: pentose phosphate pathway (carbohydrate degradation) in Actinokineospora cianjurensis.
